Reactions with no subsystem in Neisseria cinerea ATCC 14685
Subsystem of AGORA2 Neisseria cinerea ATCC 14685, a genome-scale metabolic model of Neisseria cinerea ATCC 14685, version 2.01. It holds 1 reaction.

1. biomass356
   0.0030965 10-Formyltetrahydrofolate + 0.0030965 2-Demethylmenaquinone 8 + 0.0030965 5-Methyltetrahydrofolate + 0.0030965 acyl carrier protein + 0.025011 Peptidoglycan polymer (n subunits) + 0.0030965 Adenosylcobalamin + 0.42793 L-alanine + 0.0030965 S-Adenosyl-L-methionine + 0.2467 L-arginine + 0.20083 L-asparagine + 0.20083 L-aspartate + 40.1102 ATP + 0.0030965 calcium(2+) + 0.0030965 Chloride + 0.010648 cardiolipin (tetraoctadecanoyl, n-C18:0) + 0.010648 cardiolipin (14-methyl-hexadecanoyl, anteiso-C17) + 0.010648 cardiolipin (15-methyl-hexadecanoyl, iso-C17) + 0.0030965 CoA + 0.0030965 Co2+ + 0.025011 core oligosaccharide lipid A + 0.084104 CTP + 0.0030965 Cu2+ + 0.076146 L-cysteine + 0.01576 dATP + 0.016281 dCTP + 0.016281 dGTP + DNA replication + 0.02504 dTDP-L-rhamnose + 0.01576 dTTP + 0.0030965 FAD + 0.0030965 Fe2+ + 0.0030965 Fe3+ + 0.21909 L-glutamine + 0.21909 L-glutamate + 0.50987 Glycine + 0.0030965 Reduced glutathione + 0.13541 GTP + 35.5403 H2O + 0.079264 L-histidine + 0.2418 L-isoleucine + 0.0030965 potassium + 0.02504 KDO(2)-lipid IV(A) with laurate + 0.37539 L-leucine + 0.28544 L-lysine + 0.1278 L-methionine + 0.0030965 magnesium + 0.0030965 Mn2+ + 0.0030965 Menaquinone 8 + 0.0030965 NAD+ + 0.0030965 NADP+ + 0.010648 phosphatidylethanolamine (dioctadecanoyl, n-C18:0) + 0.010648 Phosphatidylethanolamine (14-methyl-hexadecanoyl, anteiso-C17) + 0.010648 Phosphatidylethanolamine (15-methyl-hexadecanoyl, iso-C17) + 0.010648 Phosphatidylglycerol (dioctadecanoyl, n-C18:0) + 0.010648 Phosphatidylglycerol (14-methyl-hexadecanoyl, anteiso-C17) + 0.010648 Phosphatidylglycerol (15-methyl-hexadecanoyl, iso-C17) + 0.15452 L-phenylalanine + 0.0030965 Protoheme + 0.18435 L-proline + Protein biosynthesis + 0.0030965 Putrescine + 0.0030965 Pyridoxal 5-phosphate + 0.0030965 Ubiquinone-8 + 0.0030965 Riboflavin + RNA transcription + 0.17946 L-serine + 0.0030965 Siroheme + 0.0030965 sulfate + 0.0030965 Spermidine + 0.0030965 5,6,7,8-Tetrahydrofolate + 0.0030965 Thiamine diphosphate + 0.21107 L-threonine + 0.047202 L-tryptophan + 0.12068 L-tyrosine + 0.025011 Undecaprenyl diphosphate + 0.090832 UTP + 0.35223 L-valine + 0.0030965 Zinc -> 0.025011 Peptidoglycan polymer (n-1 subunits) + 40 ADP + 0.0030965 apoprotein + Produced biomass + 0.0030965 Cobinamide + 0.0030965 5,6-Dimethylbenzimidazole + 40 H+ + 39.9969 phosphate + 0.4846 Diphosphate  (cytoplasm)